Multi-process regulation > circadian clock system > morning element regulation
Cenchrus purpureus, MapMan bin assignment (PLAZA 5.0)

Identifier: 27.1.5
Parent bin: Multi-process regulation > circadian clock system
Child terms with annotated genes: Multi-process regulation > circadian clock system > morning element regulation > repression factor (CHE) (1); Multi-process regulation > circadian clock system > morning element regulation > repression factor (TZP) (2)

Multi-process regulation > circadian clock system > morning element regulation > repression factor (CHE) (1):
- GWHGAORA025885

Multi-process regulation > circadian clock system > morning element regulation > repression factor (TZP) (2):
GWHGAORA031416, GWHGAORA044995
